Membrane bioenergetics in Aeromicrobium erythreum AR18
Subsystem of EMBL GEMs Aeromicrobium erythreum AR18, a genome-scale metabolic model of Aeromicrobium erythreum AR18. It holds 3 reactions and 3 genes.
The model file names no subsystems; reactions are grouped by the subsystem or pathway that their identifiers have in BiGG, VMH, KEGG or MetaCyc, so a group may be only a fragment of its pathway.

reaction | equation | compartment | EC | gene rule | PMID
FMN reductase  NADPH dependent | FMN + H+ + NADPH → NADP+ + Flavin mononucleotide reduced | cytosol | - | - | -
NADH dehydrogenase  Menaquinone 7  no proton | H+ + NADH + Menaquinone 7 → NAD+ + Menaquinol 7 | cytosol | - | WP_067853587.1 | -
Nitrate reductase | 2 H+ [cytosol] + Nitrate [cytosol] + Menaquinol 7 [cytosol] → H2O [cytosol] + Nitrite [cytosol] + 2 H+ [extracellular space] + Menaquinone 7 [cytosol] | several | - | WP_067855167.1 and WP_067861337.1 | -